Tetrahydrofolylpolyglutamate biosynthesis in Aspergillus nidulans FGSC A4

Class: Cofactor biosynthesis. Proteins placed by automatic annotation (unreviewed entries).

Member: tetrahydrofolate synthase (EC 6.3.2.17). Genes: ANIA_03840 (Q5B6J0)
  (6S)-5,6,7,8-tetrahydrofolyl-(gamma-L-Glu)(n) + L-glutamate + ATP = (6S)-5,6,7,8-tetrahydrofolyl-(gamma-L-Glu)(n+1) + ADP + phosphate + H(+) [RHEA:10580]
Member: dihydrofolate synthase (EC 6.3.2.12). Genes: ANIA_04384 (Q5B4Z6)
  7,8-dihydropteroate + L-glutamate + ATP = 7,8-dihydrofolate + ADP + phosphate + H(+) [RHEA:23584]
